(R)-pantothenate biosynthesis in Azomonas agilis

Class: Cofactor biosynthesis. Proteins placed by automatic annotation (unreviewed entries).

Sub-pathway: (R)-pantoate from 3-methyl-2-oxobutanoate
Step 1 of 2: 3-methyl-2-oxobutanoate hydroxymethyltransferase (EC 2.1.2.11). Genes: panB (LX59_00287, A0A562J3G1)
  (6R)-5,10-methylene-5,6,7,8-tetrahydrofolate + 3-methyl-2-oxobutanoate + H2O = 2-dehydropantoate + (6S)-5,6,7,8-tetrahydrofolate [RHEA:11824]
Step 2 of 2: 2-dehydropantoate 2-reductase (EC 1.1.1.169). Genes: LX59_02177 (A0A562I1B0), LX59_01345 (A0A562IZ00), LX59_00079 (A0A562J1V9), LX59_00153 (A0A562J238)
  (R)-pantoate + NADP(+) = 2-dehydropantoate + NADPH + H(+) [RHEA:16233]

Sub-pathway: beta-alanine from L-aspartate
Step 1 of 1: aspartate 1-decarboxylase (EC 4.1.1.11). Genes: panD (LX59_00289, A0A562J2E5)
  L-aspartate + H(+) = beta-alanine + CO2 [RHEA:19497]

Sub-pathway: (R)-pantothenate from (R)-pantoate and beta-alanine
Step 1 of 1: pantoate--beta-alanine ligase (AMP-forming) (EC 6.3.2.1). Genes: panC (LX59_00288, A0A562J3F9)
  (R)-pantoate + beta-alanine + ATP = (R)-pantothenate + AMP + diphosphate + H(+) [RHEA:10912]
